A KEGG organism pathway
Organism: Pseudomonas viciae (Prokaryotes > Bacteria > other Gammaproteobacteria > Pseudomonas)
Derived from the reference map by orthology, which does not show that the pathway is active here.

[Reactions]
Geranoyl-CoA => 3-(4-Methylpent-3-en-1-yl)pent-2-enedioyl-CoA. ATP + Geranoyl-CoA + HCO3- <=> ADP + Orthophosphate + 3-(4-Methylpent-3-en-1-yl)pent-2-enedioyl-CoA (R03494, EC 6.4.1.5). Catalysed by geranyl-CoA carboxylase alpha subunit: EPZ47_08995; geranyl-CoA carboxylase beta subunit: EPZ47_09005.
3-Hydroxy-3-(4-methylpent-3-en-1-yl)glutaryl-CoA => 7-Methyl-3-oxo-6-octenoyl-CoA. 3-Hydroxy-3-(4-methylpent-3-en-1-yl)glutaryl-CoA <=> 7-Methyl-3-oxo-6-octenoyl-CoA + Acetate (R08090, EC 4.1.3.4). Catalysed by hydroxymethylglutaryl-CoA lyase: EPZ47_10040.
7-Methyl-3-oxo-6-octenoyl-CoA => 5-Methylhex-4-enoyl-CoA. 7-Methyl-3-oxo-6-octenoyl-CoA + CoA <=> 5-Methylhex-4-enoyl-CoA + Acetyl-CoA (R08091, EC 2.3.1.16). Catalysed by acetyl-CoA acyltransferase: EPZ47_08295, fadA (EPZ47_09485).
(2E)-5-Methylhexa-2,4-dienoyl-CoA => 3-Hydroxy-5-methylhex-4-enoyl-CoA. (2E)-5-Methylhexa-2,4-dienoyl-CoA + H2O <=> 3-Hydroxy-5-methylhex-4-enoyl-CoA (R08093, EC 4.2.1.17). Catalysed by enoyl-CoA hydratase: EPZ47_14495; 3-hydroxyacyl-CoA dehydrogenase / enoyl-CoA hydratase / 3-hydroxybutyryl-CoA epimerase: EPZ47_20260; 3-hydroxyacyl-CoA dehydrogenase / enoyl-CoA hydratase / 3-hydroxybutyryl-CoA epimerase / enoyl-CoA isomerase: fadB (EPZ47_09480).
3-Hydroxy-5-methylhex-4-enoyl-CoA => 5-Methyl-3-oxo-4-hexenoyl-CoA. 3-Hydroxy-5-methylhex-4-enoyl-CoA + NAD+ <=> 5-Methyl-3-oxo-4-hexenoyl-CoA + NADH + H+ (R08094, EC 1.1.1.35). Catalysed by 3-hydroxyacyl-CoA dehydrogenase / enoyl-CoA hydratase / 3-hydroxybutyryl-CoA epimerase: EPZ47_20260; 3-hydroxyacyl-CoA dehydrogenase / enoyl-CoA hydratase / 3-hydroxybutyryl-CoA epimerase / enoyl-CoA isomerase: fadB.
5-Methyl-3-oxo-4-hexenoyl-CoA => 3-Methylcrotonyl-CoA. 5-Methyl-3-oxo-4-hexenoyl-CoA + CoA <=> 3-Methylcrotonyl-CoA + Acetyl-CoA (R08095, EC 2.3.1.16). Catalysed by acetyl-CoA acyltransferase: EPZ47_08295, fadA.
cis-2-Methyl-5-isopropylhexa-2,5-dienoyl-CoA => 3-Hydroxy-2,6-dimethyl-5-methylene-heptanoyl-CoA. cis-2-Methyl-5-isopropylhexa-2,5-dienoyl-CoA + H2O <=> 3-Hydroxy-2,6-dimethyl-5-methylene-heptanoyl-CoA (R06411, EC 4.2.1.17). Catalysed by enoyl-CoA hydratase: EPZ47_14495; 3-hydroxyacyl-CoA dehydrogenase / enoyl-CoA hydratase / 3-hydroxybutyryl-CoA epimerase: EPZ47_20260; 3-hydroxyacyl-CoA dehydrogenase / enoyl-CoA hydratase / 3-hydroxybutyryl-CoA epimerase / enoyl-CoA isomerase: fadB.
trans-2-Methyl-5-isopropylhexa-2,5-dienoyl-CoA => 3-Hydroxy-2,6-dimethyl-5-methylene-heptanoyl-CoA. trans-2-Methyl-5-isopropylhexa-2,5-dienoyl-CoA + H2O <=> 3-Hydroxy-2,6-dimethyl-5-methylene-heptanoyl-CoA (R06412, EC 4.2.1.17). Catalysed by enoyl-CoA hydratase: EPZ47_14495; 3-hydroxyacyl-CoA dehydrogenase / enoyl-CoA hydratase / 3-hydroxybutyryl-CoA epimerase: EPZ47_20260; 3-hydroxyacyl-CoA dehydrogenase / enoyl-CoA hydratase / 3-hydroxybutyryl-CoA epimerase / enoyl-CoA isomerase: fadB.
Citronellate => Citronellyl-CoA. Citronellate + CoA + ATP <=> Citronellyl-CoA + AMP + Diphosphate (R08088, EC 6.2.1.-). Catalysed by citronellyl-CoA synthetase: EPZ47_21110.
Citronellyl-CoA => Geranoyl-CoA. Citronellyl-CoA + Acceptor <=> Geranoyl-CoA + Reduced acceptor (R08089, EC 1.3.99.-). Catalysed by citronellyl-CoA dehydrogenase: EPZ47_09000.

[Compounds on the reference map, across all species]
Acetyl-CoA; 2-Methylpropanoyl-CoA; (+)-Camphor; (-)-Camphor; 3-(4-Methylpent-3-en-1-yl)pent-2-enedioyl-CoA; Geranial; Geraniol; Geranoyl-CoA; alpha-Pinene-oxide; 5-Oxo-1,2-campholide; (+)-Bornane-2,5-dione; 3-Methylcrotonyl-CoA; (+)-exo-5-Hydroxycamphor; (Z)-2-Methyl-5-isopropylhexa-2,5-dienal; 3-Hydroxy-3-(4-methylpent-3-en-1-yl)glutaryl-CoA; [(1R)-2,2,3-Trimethyl-5-oxocyclopent-3-enyl]acetyl-CoA; cis-Citral; (R)-(+)-Citronellal; beta-Citronellol; Nerol; alpha-Pinene; Pinocarvone; (S)-(-)-Citronellal; (-)-Citronellol; Myrtenol; Myrtenal; Myrtenic acid; Pinocarveol; trans-2-Methyl-5-isopropylhexa-2,5-dienal; trans-2-Methyl-5-isopropylhexa-2,5-dienoic acid; cis-2-Methyl-5-isopropylhexa-2,5-dienoic acid; trans-2-Methyl-5-isopropylhexa-2,5-dienoyl-CoA; cis-2-Methyl-5-isopropylhexa-2,5-dienoyl-CoA; 3-Hydroxy-2,6-dimethyl-5-methylene-heptanoyl-CoA; 2,6-Dimethyl-5-methylene-3-oxo-heptanoyl-CoA; 3-Isopropylbut-3-enoyl-CoA; 3-Isopropyl-3-butenoic acid; Geranic acid; Citronellate; Citronellyl-CoA; trans-Geranyl-CoA; 7-Methyl-3-oxo-6-octenoyl-CoA; (2E)-5-Methylhexa-2,4-dienoyl-CoA; 3-Hydroxy-5-methylhex-4-enoyl-CoA; 5-Methylhex-4-enoyl-CoA; 5-Methyl-3-oxo-4-hexenoyl-CoA; [(1R)-2,2,3-Trimethyl-5-oxocyclopent-3-enyl]acetate; Bornane-2,6-dione; [(2R)-3,3,4-Trimethyl-6-oxo-3,6-dihydro-1H-pyran-2-yl]acetyl-CoA; (+)-6-exo-Hydroxycamphor; (+)-6-endo-Hydroxycamphor; [(1S)-4-Hydroxy-2,2,3-trimethylcyclopent-3-enyl]acetate; (-)-Bornane-2,5-dione; (-)-5-Oxo-1,2-campholide; (-)-3-exo-Hydroxycamphor

Name of this pathway: Pinene, camphor and geraniol degradation - Pseudomonas viciae
KEGG pathway pvk00907
Class: Metabolism > Metabolism of terpenoids and polyketides

[Related pathways]
Valine, leucine and isoleucine degradation
